5-phospho-alpha-D-ribose 1-diphosphate biosynthesis in Litorivicinus lipolyticus

Class: Metabolic intermediate biosynthesis. Proteins placed by automatic annotation (unreviewed entries).

Sub-pathway: 5-phospho-alpha-D-ribose 1-diphosphate from D-ribose 5-phosphate (route I)
Step 1 of 1: ribose-phosphate diphosphokinase (EC 2.7.6.1). Genes: prs (GH975_10685, A0A5Q2Q9P9)
  D-ribose 5-phosphate + ATP = 5-phospho-alpha-D-ribose 1-diphosphate + AMP + H(+) [RHEA:15609]
